L-tryptophan biosynthesis in Desulfobacter postgatei 2ac9

Class: Amino-acid biosynthesis. Proteins placed by automatic annotation (unreviewed entries).

Sub-pathway: L-tryptophan from chorismate
Step 2 of 5: anthranilate phosphoribosyltransferase (EC 2.4.2.18). Genes: trpD (DespoDRAFT_01815, I5B2L7)
  N-(5-phospho-beta-D-ribosyl)anthranilate + diphosphate = 5-phospho-alpha-D-ribose 1-diphosphate + anthranilate [RHEA:11768]
Step 3 of 5: phosphoribosylanthranilate isomerase (EC 5.3.1.24). Genes: trpF (DespoDRAFT_00518, I5AZ71), trpF (DespoDRAFT_01813, I5B2L5)
  N-(5-phospho-beta-D-ribosyl)anthranilate = 1-(2-carboxyphenylamino)-1-deoxy-D-ribulose 5-phosphate [RHEA:21540]
Step 4 of 5: indole-3-glycerol-phosphate synthase (EC 4.1.1.48). Genes: DespoDRAFT_01814 (I5B2L6)
  1-(2-carboxyphenylamino)-1-deoxy-D-ribulose 5-phosphate + H(+) = (1S,2R)-1-C-(indol-3-yl)glycerol 3-phosphate + CO2 + H2O [RHEA:23476]
Step 5 of 5: tryptophan synthase (EC 4.2.1.20). Genes: trpB (DespoDRAFT_00570, I5AZC1), trpB (DespoDRAFT_03596, I5B784), trpA (DespoDRAFT_03597, I5B785)
  (1S,2R)-1-C-(indol-3-yl)glycerol 3-phosphate + L-serine = D-glyceraldehyde 3-phosphate + L-tryptophan + H2O [RHEA:10532]
